Lipoic acid metabolism - Candidatus Phytoplasma solani
KEGG pathway psol00785
Organism: Candidatus Phytoplasma solani (Prokaryotes > Bacteria > Mycoplasmatota > Phytoplasma)
The steps and any description are KEGG's general ones. This genome's genes are matched to them by orthology.
Only part of this genome's gene assignments is listed here.
Class: Metabolism > Metabolism of cofactors and vitamins

Pyruvate oxidation, pyruvate => acetyl-CoA (module M00307, complete in this genome):
Step 1: Pyruvate + Thiamin diphosphate => 2-(alpha-Hydroxyethyl)thiamine diphosphate. Pyruvate + Thiamin diphosphate <=> 2-(alpha-Hydroxyethyl)thiamine diphosphate + CO2 (R00014, EC 1.2.4.1). Catalysed by pyruvate dehydrogenase E1 component subunit alpha: acoA (S284_00480); pyruvate dehydrogenase E1 component subunit beta: acoB (S284_00490).
Step 2: 2-(alpha-Hydroxyethyl)thiamine diphosphate + Enzyme N6-(lipoyl)lysine <=> [Dihydrolipoyllysine-residue acetyltransferase] S-acetyldihydrolipoyllysine + Thiamin diphosphate (R03270, EC 1.2.4.1). Catalysed by pyruvate dehydrogenase E1 component subunit alpha: acoA; pyruvate dehydrogenase E1 component subunit beta: acoB.
Step 3: [Dihydrolipoyllysine-residue acetyltransferase] S-acetyldihydrolipoyllysine => Acetyl-CoA + Enzyme N6-(dihydrolipoyl)lysine. Acetyl-CoA + Enzyme N6-(dihydrolipoyl)lysine <=> CoA + [Dihydrolipoyllysine-residue acetyltransferase] S-acetyldihydrolipoyllysine (R02569, EC 2.3.1.12). Catalysed by pyruvate dehydrogenase E2 component (dihydrolipoyllysine-residue acetyltransferase): aceF (S284_00500).
  Alternative to steps 1-3: Pyruvate => Acetyl-CoA. Pyruvate + CoA + NAD+ <=> Acetyl-CoA + CO2 + NADH + H+ (R00209, EC 1.2.1.104). Catalysed by pyruvate dehydrogenase E1 component subunit alpha: acoA; pyruvate dehydrogenase E1 component subunit beta: acoB; dihydrolipoyl dehydrogenase: lpd (S284_00510); pyruvate dehydrogenase E2 component (dihydrolipoyllysine-residue acetyltransferase): aceF.
Step 4: Enzyme N6-(dihydrolipoyl)lysine <=> Enzyme N6-(lipoyl)lysine. Enzyme N6-(dihydrolipoyl)lysine + NAD+ <=> Enzyme N6-(lipoyl)lysine + NADH + H+ (R07618, EC 1.8.1.4). Catalysed by dihydrolipoyl dehydrogenase: lpd.

Further reactions:
  Dihydrolipoylprotein <=> Lipoylprotein. Dihydrolipoylprotein + NAD+ <=> Lipoylprotein + NADH + H+ (R03815, EC 1.8.1.4). Catalysed by dihydrolipoyl dehydrogenase: lpd.
  (R)-Lipoate => Lipoyl-AMP. ATP + (R)-Lipoate <=> Diphosphate + Lipoyl-AMP (R07770, EC 6.3.1.20). Catalysed by lipoate---protein ligase: lplA (S284_03640).
  Octanoic acid => [Lipoyl-carrier protein E2]-N6-octanoyl-L-lysine. ATP + Octanoic acid + Lipoyl-carrier protein E2 <=> [Lipoyl-carrier protein E2]-N6-octanoyl-L-lysine + AMP + Diphosphate (R12429, EC 6.3.1.20). Catalysed by lipoate---protein ligase: lplA.
  (R)-Lipoate => Lipoylprotein. ATP + (R)-Lipoate + Glycine cleavage system H <=> Lipoylprotein + AMP + Diphosphate (R12433, EC 6.3.1.20). Catalysed by lipoate---protein ligase: lplA.
  Dihydrolipoate => Dihydrolipoyl-AMP. ATP + Dihydrolipoate <=> Dihydrolipoyl-AMP + Diphosphate (R12434). Catalysed by lipoate---protein ligase: lplA.
  (R)-Lipoate => Enzyme N6-(lipoyl)lysine. ATP + (R)-Lipoate + Lipoyl-carrier protein E2 <=> Enzyme N6-(lipoyl)lysine + AMP + Diphosphate (R12449, EC 6.3.1.20). Catalysed by lipoate---protein ligase: lplA.

Modules complete in this genome:
  Pyruvate oxidation, pyruvate => acetyl-CoA (M00307)
